Other types of O-glycan biosynthesis - Streptomyces davaonensis
KEGG pathway sdv00514
Organism: Streptomyces davaonensis (Prokaryotes > Bacteria > Actinomycetota > Streptomyces)
Projected from a reference pathway through KEGG orthologs, so not all of it need apply to this organism.
Class: Metabolism > Glycan biosynthesis and metabolism

## Reactions
* Dolichyl phosphate D-mannose + [Protein]-L-serine <=> Dolichyl phosphate + G13027 (R07620, EC 2.4.1.109). Catalysed by dolichyl-phosphate-mannose-protein mannosyltransferase: BN159_5123, BN159_0211.
